L-phenylalanine biosynthesis II in Fistulifera solaris
Subsystem of 16bestgem Fistulifera solaris, a genome-scale metabolic model of Fistulifera solaris. It holds 4 reactions and 10 genes.

reaction | equation | compartment | EC | gene rule | PMID
arogenate/prephenate dehydratase | H+ + L-arogenate -> CO2 + H2O + L-phenylalanine | cytosol | - | (FisN_5Hh467 and FisN_5Lh467) or (FisN_1Hh549) or (FisN_1Lh549) | -
chorismate mutase | chorismate <-> prephenate | cytosol | - | FisN_30Hh053 and FisN_30Lh053 | -
bifunctional aspartate aminotransferase and glutamate/aspartate-prephenate aminotransferase | L-arogenate + oxaloacetate <-> prephenate + L-aspartate | cytosol | - | (FisN_22Hh121 and FisN_22Lh121) or (FisN_1Hh549 and FisN_6Lh136 and FisN_1Lh549 and FisN_6Hh136) | -
bifunctional aspartate aminotransferase and glutamate/aspartate-prephenate aminotransferase | L-arogenate + 2-oxoglutarate <-> prephenate + L-glutamate | cytosol | - | (FisN_22Hh121 and FisN_22Lh121) or (FisN_1Hh549 and FisN_6Lh136 and FisN_1Lh549 and FisN_6Hh136) | -